Pathway: Folate biosynthesis - Bacillus halotolerans
KEGG pathway bht00790
Organism: Bacillus halotolerans (Prokaryotes > Bacteria > Bacilli > Bacillus)
Genes are placed on KEGG's reference pathway by orthology. The organism may not use every step.
Class: Metabolism > Metabolism of cofactors and vitamins

Tetrahydrofolate biosynthesis, GTP => THF (module M00126, complete in this genome)
1) GTP => Formamidopyrimidine nucleoside triphosphate. GTP + H2O <=> Formamidopyrimidine nucleoside triphosphate (R00428, EC 3.5.4.16). Catalysed by GTP cyclohydrolase IA: folE (DIC78_20085); GTP cyclohydrolase IB: DIC78_08315.
2) Formamidopyrimidine nucleoside triphosphate => 2,5-Diaminopyrimidine nucleoside triphosphate. Formamidopyrimidine nucleoside triphosphate + H2O <=> 2,5-Diaminopyrimidine nucleoside triphosphate + Formate (R05046, EC 3.5.4.16). Catalysed by GTP cyclohydrolase IA: folE; GTP cyclohydrolase IB: DIC78_08315.
3) 2,5-Diaminopyrimidine nucleoside triphosphate <=> 2,5-Diamino-6-(5'-triphosphoryl-3',4'-trihydroxy-2'-oxopentyl)-amino-4-oxopyrimidine (R05048, EC 3.5.4.16). Catalysed by GTP cyclohydrolase IA: folE; GTP cyclohydrolase IB: DIC78_08315.
4) 2,5-Diamino-6-(5'-triphosphoryl-3',4'-trihydroxy-2'-oxopentyl)-amino-4-oxopyrimidine => 7,8-Dihydroneopterin 3'-triphosphate. 7,8-Dihydroneopterin 3'-triphosphate + H2O <=> 2,5-Diamino-6-(5'-triphosphoryl-3',4'-trihydroxy-2'-oxopentyl)-amino-4-oxopyrimidine (R04639, EC 3.5.4.16). Catalysed by GTP cyclohydrolase IA: folE; GTP cyclohydrolase IB: DIC78_08315.
5) 7,8-Dihydroneopterin 3'-triphosphate => Dihydroneopterin phosphate. Reaction R04638. No gene is listed for this step.
6) Dihydroneopterin phosphate => 7,8-Dihydroneopterin. Reaction R04621. No gene is listed for this step.
  Alternative to steps 5-6: 7,8-Dihydroneopterin 3'-triphosphate => 7,8-Dihydroneopterin. 7,8-Dihydroneopterin 3'-triphosphate + 3 H2O <=> 7,8-Dihydroneopterin + 3 Orthophosphate (R04620, EC 3.1.3.1). Catalysed by alkaline phosphatase: DIC78_04940, DIC78_06970; alkaline phosphatase D: DIC78_08695.
7) 7,8-Dihydroneopterin => 6-(Hydroxymethyl)-7,8-dihydropterin. 7,8-Dihydroneopterin <=> Glycolaldehyde + 6-(Hydroxymethyl)-7,8-dihydropterin (R03504, EC 4.1.2.25). Catalysed by 7,8-dihydroneopterin aldolase/epimerase/oxygenase: folB (DIC78_09770).
8) 6-(Hydroxymethyl)-7,8-dihydropterin => 6-Hydroxymethyl-7,8-dihydropterin diphosphate. ATP + 6-(Hydroxymethyl)-7,8-dihydropterin <=> AMP + 6-Hydroxymethyl-7,8-dihydropterin diphosphate (R03503, EC 2.7.6.3). Catalysed by 2-amino-4-hydroxy-6-hydroxymethyldihydropteridine diphosphokinase: folK (DIC78_09765).
9) From the product of step 7: 6-(Hydroxymethyl)-7,8-dihydropterin => Dihydropteroate. 6-(Hydroxymethyl)-7,8-dihydropterin + 4-Aminobenzoate <=> Dihydropteroate + H2O (R03066, EC 2.5.1.15). Catalysed by dihydropteroate synthase: folP (DIC78_09775).
10) From the product of step 8: 6-Hydroxymethyl-7,8-dihydropterin diphosphate => Dihydropteroate. 6-Hydroxymethyl-7,8-dihydropterin diphosphate + 4-Aminobenzoate <=> Diphosphate + Dihydropteroate (R03067, EC 2.5.1.15). Catalysed by dihydropteroate synthase: folP.
11) Dihydropteroate => Dihydrofolate. ATP + Dihydropteroate + L-Glutamate <=> ADP + Orthophosphate + Dihydrofolate (R02237, EC 6.3.2.12, 6.3.2.17). Catalysed by dihydrofolate synthase / folylpolyglutamate synthase: DIC78_17600.
12) Dihydrofolate <=> Tetrahydrofolate. Tetrahydrofolate + NAD+ <=> Dihydrofolate + NADH + H+ (R00936, EC 1.5.1.3). Catalysed by dihydrofolate reductase: DIC78_20590. Alternatively: Tetrahydrofolate + NADP+ <=> Dihydrofolate + NADPH + H+ (R00939, EC 1.5.1.3). Catalysed by dihydrofolate reductase: DIC78_20590.

PreQ1 biosynthesis, GTP => 7-Aminomethyl-7-deazaguanine (module M00988, complete in this genome)
1) GTP => Formamidopyrimidine nucleoside triphosphate. Reaction R00428 (folE, DIC78_08315), as in step 1 of module M00126.
2) Formamidopyrimidine nucleoside triphosphate => 2,5-Diaminopyrimidine nucleoside triphosphate. Reaction R05046 (folE, DIC78_08315), as in step 2 of module M00126.
3) 2,5-Diaminopyrimidine nucleoside triphosphate => 2,5-Diamino-6-(5'-triphosphoryl-3',4'-trihydroxy-2'-oxopentyl)-amino-4-oxopyrimidine. Reaction R05048 (folE, DIC78_08315), as in step 3 of module M00126.
4) 2,5-Diamino-6-(5'-triphosphoryl-3',4'-trihydroxy-2'-oxopentyl)-amino-4-oxopyrimidine => 7,8-Dihydroneopterin 3'-triphosphate. Reaction R04639 (folE, DIC78_08315), as in step 4 of module M00126.
5) 7,8-Dihydroneopterin 3'-triphosphate => 6-Carboxy-5,6,7,8-tetrahydropterin. 7,8-Dihydroneopterin 3'-triphosphate + H2O <=> 6-Carboxy-5,6,7,8-tetrahydropterin + Acetaldehyde + Triphosphate (R09959, EC 4.1.2.50). Catalysed by 6-pyruvoyltetrahydropterin/6-carboxytetrahydropterin synthase: queD (DIC78_02570).
6) 6-Carboxy-5,6,7,8-tetrahydropterin => 7-Carboxy-7-carbaguanine. 6-Carboxy-5,6,7,8-tetrahydropterin <=> 7-Carboxy-7-carbaguanine + Ammonia (R10002, EC 4.3.99.3). Catalysed by 7-carboxy-7-deazaguanine synthase: queE (DIC78_02565).
7) 7-Carboxy-7-carbaguanine => 7-Cyano-7-carbaguanine. 2 ATP + Ammonia + 7-Carboxy-7-carbaguanine <=> 2 AMP + 2 Diphosphate + 7-Cyano-7-carbaguanine (R09978, EC 6.3.4.20). Catalysed by 7-cyano-7-deazaguanine synthase: queC (DIC78_02575).
8) 7-Cyano-7-carbaguanine => 7-Aminomethyl-7-carbaguanine. 7-Aminomethyl-7-carbaguanine + 2 NADP+ <=> 7-Cyano-7-carbaguanine + 2 NADPH + 2 H+ (R07605, EC 1.7.1.13). Catalysed by 7-cyano-7-deazaguanine reductase: DIC78_02560.

Molybdenum cofactor biosynthesis, GTP => molybdenum cofactor (module M00880, complete in this genome)
1) GTP => (8S)-3',8-Cyclo-7,8-dihydroguanosine 5'-triphosphate. GTP + S-Adenosyl-L-methionine + Reduced acceptor <=> (8S)-3',8-Cyclo-7,8-dihydroguanosine 5'-triphosphate + 5'-Deoxyadenosine + L-Methionine + Acceptor (R09394, EC 4.1.99.22). Catalysed by GTP 3',8-cyclase: moaA (DIC78_12635).
2) (8S)-3',8-Cyclo-7,8-dihydroguanosine 5'-triphosphate => Precursor Z. (8S)-3',8-Cyclo-7,8-dihydroguanosine 5'-triphosphate + H2O <=> Precursor Z + Diphosphate (R11372, EC 4.6.1.17). Catalysed by cyclic pyranopterin monophosphate synthase: moaC (DIC78_06840).
3) Precursor Z => Molybdopterin. Precursor Z + 2 Thiocarboxy-[sulfur-carrier protein] <=> Molybdopterin + 2 Sulfur-carrier protein (R09395, EC 2.8.1.12). Catalysed by molybdopterin synthase catalytic subunit: DIC78_02265.
4) Molybdopterin => Adenylated molybdopterin. ATP + Molybdopterin <=> Diphosphate + Adenylated molybdopterin (R09726, EC 2.7.7.75). Catalysed by molybdopterin adenylyltransferase: DIC78_16865.
5) Adenylated molybdopterin => Molybdoenzyme molybdenum cofactor. Adenylated molybdopterin + Molybdate <=> Molybdoenzyme molybdenum cofactor + AMP + H2O (R09735, EC 2.10.1.1). Catalysed by molybdopterin molybdotransferase: DIC78_02275.

Further reactions
  GTP => 2,5-Diamino-6-(5-phospho-D-ribosylamino)pyrimidin-4(3H)-one. GTP + 4 H2O <=> Formate + 2,5-Diamino-6-(5-phospho-D-ribosylamino)pyrimidin-4(3H)-one + 2 Orthophosphate (R00425, EC 3.5.4.25). Catalysed by 3,4-dihydroxy 2-butanone 4-phosphate synthase / GTP cyclohydrolase II: DIC78_19835.
  7,8-Dihydroneopterin 3'-triphosphate => 6-Pyruvoyltetrahydropterin. 7,8-Dihydroneopterin 3'-triphosphate <=> 6-Pyruvoyltetrahydropterin + Triphosphate (R04286, EC 4.2.3.12). Catalysed by 6-pyruvoyltetrahydropterin/6-carboxytetrahydropterin synthase: queD.
  7,8-Dihydroneopterin => 7,8-Dihydroxanthopterin. 7,8-Dihydroneopterin + Oxygen <=> 7,8-Dihydroxanthopterin + Formate + Glycolaldehyde (R11037, EC 1.13.11.81). Catalysed by 7,8-dihydroneopterin aldolase/epimerase/oxygenase: folB.
  7,8-Dihydroneopterin <=> 7,8-Dihydromonapterin (R11073, EC 5.1.99.8). Catalysed by 7,8-dihydroneopterin aldolase/epimerase/oxygenase: folB.
  Dihydrofolate <=> Folate. Dihydrofolate + NAD+ <=> Folate + NADH + H+ (R02235, EC 1.5.1.3). Catalysed by dihydrofolate reductase: DIC78_20590.
  Folate => Tetrahydrofolate. Tetrahydrofolate + 2 NAD+ <=> Folate + 2 NADH + 2 H+ (R00937, EC 1.5.1.3). Catalysed by dihydrofolate reductase: DIC78_20590.
  Tetrahydrofolate <=> THF-L-glutamate. ATP + Tetrahydrofolate + L-Glutamate <=> ADP + Orthophosphate + THF-L-glutamate (R00942, EC 6.3.2.17). Catalysed by dihydrofolate synthase / folylpolyglutamate synthase: DIC78_17600.
  Folate => Tetrahydrofolate. Tetrahydrofolate + 2 NADP+ <=> Folate + 2 NADPH + 2 H+ (R00940, EC 1.5.1.3). Catalysed by dihydrofolate reductase: DIC78_20590.
  Dihydrofolate <=> Folate. Dihydrofolate + NADP+ <=> Folate + NADPH + H+ (R02236, EC 1.5.1.3). Catalysed by dihydrofolate reductase: DIC78_20590.
  7,8-Dihydrobiopterin => Tetrahydrobiopterin. Tetrahydrobiopterin + NADP+ <=> 7,8-Dihydrobiopterin + NADPH + H+ (R11765, EC 1.5.1.3). Catalysed by dihydrofolate reductase: DIC78_20590.
  Molybdoenzyme molybdenum cofactor => Guanylyl molybdenum cofactor. Molybdoenzyme molybdenum cofactor + GTP <=> Guanylyl molybdenum cofactor + Diphosphate (R11581, EC 2.7.7.77). Catalysed by molybdenum cofactor guanylyltransferase: DIC78_02285.
  4-Amino-4-deoxychorismate => 4-Aminobenzoate. 4-Amino-4-deoxychorismate <=> 4-Aminobenzoate + Pyruvate (R05553, EC 4.1.3.38). Catalysed by 4-amino-4-deoxychorismate lyase: DIC78_09780.
  Chorismate => 4-Amino-4-deoxychorismate. Chorismate + 2 L-Glutamine + H2O <=> 4-Amino-4-deoxychorismate + 2 L-Glutamate + Ammonia (R12939, EC 2.6.1.123). Catalysed by 4-amino-4-deoxychorismate synthase (2-amino-4-deoxychorismate-forming) component II: DIC78_09785; 4-amino-4-deoxychorismate synthase (2-amino-4-deoxychorismate-forming) component I: DIC78_09790.
  THF-polyglutamate <=> THF-polyglutamate. ATP + THF-polyglutamate(n) + L-Glutamate <=> ADP + Orthophosphate + THF-polyglutamate(n+1) (R04241, EC 6.3.2.17). Catalysed by dihydrofolate synthase / folylpolyglutamate synthase: DIC78_17600.

Compounds on the reference map, across all species
GTP; Tetrahydrofolate; 5-Phospho-alpha-D-ribose 1-diphosphate; 4-Hydroxybenzoate; Chorismate; Glycolaldehyde; Dihydrobiopterin; Tetrahydrobiopterin; Dihydrofolate; Folate; 4-Aminobenzoate; Sepiapterin; Dihydropteroate; 5,6,7,8-Tetrahydromethanopterin; 6-(Hydroxymethyl)-7,8-dihydropterin; 2,5-Diamino-6-(5-phospho-D-ribosylamino)pyrimidin-4(3H)-one; Pyrimidodiazepine; 7,8-Dihydrobiopterin; THF-polyglutamate; 6-Pyruvoyltetrahydropterin; 6-Lactoyl-5,6,7,8-tetrahydropterin; 6-Hydroxymethyl-7,8-dihydropterin diphosphate; 7,8-Dihydroneopterin; 7,8-Dihydroneopterin 3'-triphosphate; Formamidopyrimidine nucleoside triphosphate; 2,5-Diaminopyrimidine nucleoside triphosphate; Molybdopterin; Dihydroneopterin phosphate; Neopterin; 7,8-Dihydromethanopterin; 2,5-Diamino-6-(5'-triphosphoryl-3',4'-trihydroxy-2'-oxopentyl)-amino-4-oxopyrimidine; Biopterin; THF-L-glutamate; 4-Amino-4-deoxychorismate; 4a-Hydroxytetrahydrobiopterin; 7-Cyano-7-carbaguanine; 7-Aminomethyl-7-carbaguanine; Molybdoenzyme molybdenum cofactor; Precursor Z; Tetrahydrosarcinapterin; Adenylated molybdopterin; Guanylyl molybdenum cofactor; 6-Carboxy-5,6,7,8-tetrahydropterin; 7-Carboxy-7-carbaguanine; L-threo-Tetrahydrobiopterin; 4-(beta-D-Ribofuranosyl)aniline 5'-phosphate; N-[(7,8-Dihydropterin-6-yl)methyl]-4-(beta-D-ribofuranosyl)aniline 5'-phosphate; 7,8-Dihydroneopterin 2'-phosphate; 7,8-Dihydroneopterin 2',3'-cyclic phosphate; 5,6,7,8-Tetrahydromonapterin; 7,8-Dihydromonapterin; 7,8-Dihydroxanthopterin; 7,8-Dihydromonapterin 3'-triphosphate; 4-(beta-D-Ribofuranosyl)phenol 5'-phosphate; (8S)-3',8-Cyclo-7,8-dihydroguanosine 5'-triphosphate; Cytidylyl molybdenum cofactor; Thio-molybdenum cofactor; 6-(1'-Hydroxy-2'-oxopropyl)-tetrahydropterin

Modules complete in this genome
  Tetrahydrofolate biosynthesis, GTP => THF (M00126)
  Molybdenum cofactor biosynthesis, GTP => molybdenum cofactor (M00880)
  PreQ1 biosynthesis, GTP => 7-Aminomethyl-7-deazaguanine (M00988)

Related pathways
  Purine metabolism; Benzoate degradation; Phenylalanine, tyrosine and tryptophan biosynthesis; One carbon pool by folate; Methane metabolism
